Pathway: Fc epsilon RI signaling pathway - Ochotona curzoniae (black-lipped pika)
KEGG pathway ocz04664
Organism: Ochotona curzoniae (black-lipped pika) (Eukaryotes > Animals > Mammals > Lagomorpha)
Projected from a reference pathway through KEGG orthologs, so not all of it need apply to this organism.
Class: Organismal Systems > Immune system

[Interactions and regulation (reference wiring, genes placed by orthology)]
- INPP5D inhibits Phosphatidylinositol-3,4,5-trisphosphate.
- Phosphatidylinositol-3,4,5-trisphosphate binds PLCG1/PLCG2.
- PLCG1/PLCG2 activates D-myo-Inositol 1,4,5-trisphosphate.
- LYN activates MS4A2, FCER1G, BTK and SYK by phosphorylation.
- LYN inhibits FYN.
- BTK activates PLCG1/PLCG2 by phosphorylation.
- FYN activates GAB2 by phosphorylation.
- GAB2 activates PIK3CD group (PIK3CD, PIK3CA, PIK3CB, PIK3R1, PIK3R2, 121154758 [PIK3R1_2_3]).
- PIK3CD group activates 121151750 [PDPK1]/121167932 [PDPK1] and RAC1/RAC2/RAC3.
- 121151750 [PDPK1]/121167932 [PDPK1] activates AKT3/AKT1/AKT2.
- RAC1/RAC2/RAC3 activates MAP2K4/MAP2K7 and MAP2K6/121167549 [MAP2K3].
- MAP2K6/121167549 [MAP2K3] activates MAPK14 group (MAPK14, MAPK13, MAPK12, MAPK11).
- MAP2K4/MAP2K7 activates MAPK9/MAPK10/MAPK8.
- SYK activates PLCG1/PLCG2, PIK3CD group, VAV2/VAV1/VAV3 and LAT by phosphorylation.
- SYK activates GAB2.
- SYK binds FCER1G.
- VAV2/VAV1/VAV3 activates RAC1/RAC2/RAC3.
- LAT activates GRB2.
- GRB2 activates SOS2/SOS1.
- SOS2/SOS1 activates HRAS/KRAS/NRAS.
- HRAS/KRAS/NRAS activates RAF1.
- RAF1 activates MAP2K1/MAP2K2.
- MAP2K1/MAP2K2 activates MAPK3/MAPK1 by phosphorylation.
- MAPK3/MAPK1 activates PLA2G4D group (PLA2G4D, PLA2G4E, PLA2G4F, PLA2G4C, PLA2G4A, 121148749 [PLA2G4], 121168189 [PLA2G4], 121168193 [PLA2G4], 121168201 [PLA2G4], 121168202 [PLA2G4]).
- PLA2G4D group activates Arachidonate.

[Genes]
- ALOX5 (121149862): arachidonate 5-lipoxygenase [K00461; EC 1.13.11.34]
- PIK3CD (121161475): phosphatidylinositol 4,5-bisphosphate 3-kinase catalytic subunit delta isoform isoform X1 [K00922; EC 2.7.1.153]
- PIK3CA (121171187): phosphatidylinositol 4,5-bisphosphate 3-kinase catalytic subunit alpha isoform isoform X1 [K00922; EC 2.7.1.153]
- PIK3CB (121172364): phosphatidylinositol 4,5-bisphosphate 3-kinase catalytic subunit beta isoform [K00922; EC 2.7.1.153]
- PLCG1 (121157332): (RefSeq) 1-phosphatidylinositol 4,5-bisphosphate phosphodiesterase gamma-1 isoform X1 [K01116; EC 3.1.4.11]
- 121154758: phosphatidylinositol 3-kinase regulatory subunit gamma isoform X1 [K02649]
- PIK3R1 (121155633): phosphatidylinositol 3-kinase regulatory subunit alpha isoform X1 [K02649]
- PIK3R2 (121163290): phosphatidylinositol 3-kinase regulatory subunit beta [K02649]
- PRKCA (121162506): (RefSeq) protein kinase C alpha type isoform X1 [K02677; EC 2.7.11.13]
- HRAS (121150013): GTPase HRas isoform X1 [K02833]
- INPP5D (121151106): (RefSeq) phosphatidylinositol 3,4,5-trisphosphate 5-phosphatase 1 isoform X1 [K03084; EC 3.1.3.86]
- SOS2 (121149186): son of sevenless homolog 2 isoform X1 [K03099]
- SOS1 (121164831): son of sevenless homolog 1 isoform X1 [K03099]
- TNF (121161949): tumor necrosis factor superfamily, member 2 [K03156]
- GRB2 (121162574): growth factor receptor-bound protein 2 [K04364]
- RAF1 (121166118): RAF proto-oncogene serine/threonine-protein kinase isoform X1 [K04366; EC 2.7.11.1]
- MAP2K1 (121149359): mitogen-activated protein kinase kinase 1 [K04368; EC 2.7.12.2]
- MAP2K2 (121163235): mitogen-activated protein kinase kinase 2 [K04369; EC 2.7.12.2]
- MAPK3 (121151568): (RefSeq) mitogen-activated protein kinase 3 [K04371; EC 2.7.11.24]
- MAPK1 (121171962): (RefSeq) mitogen-activated protein kinase 1 isoform X1 [K04371; EC 2.7.11.24]
- RAC1 (121162778): (RefSeq) ras-related C3 botulinum toxin substrate 1 isoform X1 [K04392]
- MAP2K4 (121170465): mitogen-activated protein kinase kinase 4 [K04430; EC 2.7.12.2]
- MAP2K7 (121163121): mitogen-activated protein kinase kinase 7 [K04431; EC 2.7.12.2]
- 121167549: dual specificity mitogen-activated protein kinase kinase 3-like isoform X1 [K04432; EC 2.7.12.2]
- MAP2K6 (121162521): mitogen-activated protein kinase kinase 6 [K04433; EC 2.7.12.2]
- MAPK9 (121145550): mitogen-activated protein kinase 8/9/10 (c-Jun N-terminal kinase) [K04440; EC 2.7.11.24]
- MAPK10 (121147366): mitogen-activated protein kinase 8/9/10 (c-Jun N-terminal kinase) [K04440; EC 2.7.11.24]
- MAPK8 (121149874): mitogen-activated protein kinase 8/9/10 (c-Jun N-terminal kinase) [K04440; EC 2.7.11.24]
- MAPK14 (121158520): p38 MAP kinase [K04441; EC 2.7.11.24]
- MAPK13 (121158521): p38 MAP kinase [K04441; EC 2.7.11.24]
- MAPK12 (121163917): p38 MAP kinase [K04441; EC 2.7.11.24]
- MAPK11 (121163930): p38 MAP kinase [K04441; EC 2.7.11.24]
- AKT3 (121148020): RAC-gamma serine/threonine-protein kinase [K04456; EC 2.7.11.1]
- AKT1 (121152823): RAC-alpha serine/threonine-protein kinase isoform X1 [K04456; EC 2.7.11.1]
- AKT2 (121153647): RAC-beta serine/threonine-protein kinase isoform X1 [K04456; EC 2.7.11.1]
- CSF2 (121153744): granulocyte-macrophage colony-stimulating factor [K05427]
- 121167508: granulocyte-macrophage colony-stimulating factor-like [K05427]
- IL5 (121152497): interleukin-5 [K05428]
- 121167522: interleukin 5 [K05428]
- IL4 (121153792): interleukin-4 isoform X1 [K05430]
- 121167509: interleukin 4 [K05430]
- IL13 (121153781): interleukin-13 [K05435]
- 121167518: interleukin 13 [K05435]
- FYN (121158826): (RefSeq) tyrosine-protein kinase Fyn isoform X1 [K05703; EC 2.7.10.2]
- VAV2 (121144814): guanine nucleotide exchange factor VAV [K05730]
- VAV1 (121163283): guanine nucleotide exchange factor VAV [K05730]
- VAV3 (121168504): guanine nucleotide exchange factor VAV [K05730]
- LYN (121151267): (RefSeq) tyrosine-protein kinase Lyn isoform X1 [K05854; EC 2.7.10.2]
- SYK (121172419): spleen tyrosine kinase [K05855; EC 2.7.10.2]
- PLCG2 (121157882): (RefSeq) 1-phosphatidylinositol 4,5-bisphosphate phosphodiesterase gamma-2 isoform X1 [K05859; EC 3.1.4.11]
- 121151750: 3-phosphoinositide-dependent protein kinase 1 [K06276; EC 2.7.11.1]
- 121167932: 3-phosphoinositide-dependent protein kinase 1 isoform X1 [K06276; EC 2.7.11.1]
- LAT (121151588): linker for activation of T cells family member 1 [K07362]
- BTK (121169017): Bruton agammaglobulinemia tyrosine kinase [K07370; EC 2.7.10.2]
- KRAS (121161136): (RefSeq) GTPase KRas isoform X1 [K07827]
- NRAS (121168598): (RefSeq) GTPase NRas [K07828]
- RAC2 (121160070): Ras-related C3 botulinum toxin substrate 2 [K07860]
- RAC3 (121162607): Ras-related C3 botulinum toxin substrate 3 [K07861]
- FCER1G (121171473): (RefSeq) high affinity immunoglobulin epsilon receptor subunit gamma [K07983]
- FCER1A (121171595): high affinity immunoglobulin epsilon receptor subunit alpha [K08089]
- MS4A2 (121172224): high affinity immunoglobulin epsilon receptor subunit beta [K08090]
- GAB2 (121145337): GRB2-associated-binding protein 2 [K08091]
- PLA2G4D (121148387): cytosolic phospholipase A2 [K16342; EC 3.1.1.4]
- 121148749: cytosolic phospholipase A2 [K16342; EC 3.1.1.4]
- PLA2G4E (121149165): cytosolic phospholipase A2 [K16342; EC 3.1.1.4]
- PLA2G4F (121149205): cytosolic phospholipase A2 [K16342; EC 3.1.1.4]
- PLA2G4C (121154837): cytosolic phospholipase A2 [K16342; EC 3.1.1.4]
- PLA2G4A (121159915): cytosolic phospholipase A2 [K16342; EC 3.1.1.4]
- 121168189: cytosolic phospholipase A2 [K16342; EC 3.1.1.4]
- 121168193: cytosolic phospholipase A2 [K16342; EC 3.1.1.4]
- 121168201: cytosolic phospholipase A2 [K16342; EC 3.1.1.4]
- 121168202: cytosolic phospholipase A2 [K16342; EC 3.1.1.4]
- ALOX5AP (121156233): arachidonate 5-lipoxygenase-activating protein [K20735]
